5-phospho-alpha-D-ribose 1-diphosphate biosynthesis in Desulfosudis oleivorans Hxd3

Class: Metabolic intermediate biosynthesis. Proteins placed by automatic annotation (unreviewed entries).

Sub-pathway: 5-phospho-alpha-D-ribose 1-diphosphate from D-ribose 5-phosphate (route I)
Step 1 of 1: ribose-phosphate diphosphokinase (EC 2.7.6.1). Genes: prs (Dole_2817, A8ZXZ3)
  D-ribose 5-phosphate + ATP = 5-phospho-alpha-D-ribose 1-diphosphate + AMP + H(+) [RHEA:15609]
